SIGLEC1
Organism: Macaca mulatta

Receptors in cell-cell communication lists:
SPN: listed by ConnectomeDB2025; inferred from the human pair; PMID 11238599